One carbon pool by folate in Flavobacterium frigidarium
Subsystem of Flavobacterium_frigidarium_A4_bc51__testmultiplegenomes.RAST.fbamodel (TheMEMOLab/SalmonMicrobialGenomeAtlas_SMGA), a genome-scale metabolic model of Flavobacterium frigidarium. It holds 8 reactions and 6 genes.
The model file names no subsystems; reactions are grouped by the subsystem or pathway that their identifiers have in BiGG, VMH, KEGG or MetaCyc, so a group may be only a fragment of its pathway.

reaction | equation | compartment | EC | gene rule | PMID
rxn00910_c0: 5-methyltetrahydrofolate:NADP+ oxidoreductase | NADP + 5-Methyltetrahydrofolate ⇌ NADPH + H+ + 5-10-Methylenetetrahydrofolate | cytosol_0 | 1.5.1.20 | Flavobacterium_frigidarium_A4_bc51__testmultiplegenomes.RAST.CDS.1913 | -
rxn00907_c0: 5,10-methylenetetrahydrofolate:NADP+ oxidoreductase | NADP + 5-10-Methylenetetrahydrofolate ⇌ NADPH + 5-10-Methenyltetrahydrofolate | cytosol_0 | 1.5.1.5 | Flavobacterium_frigidarium_A4_bc51__testmultiplegenomes.RAST.CDS.1703 | -
rxn01211_c0: 5,10-Methenyltetrahydrofolate 5-hydrolase(decyclizing) | H2O + 5-10-Methenyltetrahydrofolate ⇌ H+ + 10-Formyltetrahydrofolate | cytosol_0 | 3.5.4.9 | Flavobacterium_frigidarium_A4_bc51__testmultiplegenomes.RAST.CDS.1703 | -
rxn03005_c0: rxn03005 | 2 H+ + Tetrahydrofolate + N-Formyl-GAR ⇌ H2O + 5-10-Methenyltetrahydrofolate + GAR | cytosol_0 | 2.1.2.2 | Flavobacterium_frigidarium_A4_bc51__testmultiplegenomes.RAST.CDS.2557 | -
rxn01652_c0: S Aminomethyldihydrolipoylprotein 6S tetrahydrofolate aminomethyltransferase ammonia forming | H2O + 5-10-Methenyltetrahydrofolate ⇌ H+ + 5-Formyltetrahydrofolate | cytosol_0 | 2.1.2.10 | Flavobacterium_frigidarium_A4_bc51__testmultiplegenomes.RAST.CDS.1078 | -
rxn01653_c0: 5-Formyltetrahydrofolate cyclo-ligase (ADP-forming) | ATP + 5-Formyltetrahydrofolate → ADP + Phosphate + 5-10-Methenyltetrahydrofolate | cytosol_0 | 6.3.3.2 | Flavobacterium_frigidarium_A4_bc51__testmultiplegenomes.RAST.CDS.2532 | -
rxn00686_c0: 5,6,7,8-Tetrahydrofolate:NADP+ oxidoreductase | NADP + Tetrahydrofolate ⇌ NADPH + H+ + Dihydrofolate | cytosol_0 | 1.5.1.3 | Flavobacterium_frigidarium_A4_bc51__testmultiplegenomes.RAST.CDS.1947 | -
rxn01602_c0: Dihydrofolate:NADP+ oxidoreductase | NADP + Dihydrofolate ⇌ NADPH + H+ + Folate | cytosol_0 | 1.5.1.3 | Flavobacterium_frigidarium_A4_bc51__testmultiplegenomes.RAST.CDS.1947 | -

Genes: Flavobacterium_frigidarium_A4_bc51__testmultiplegenomes.RAST.CDS.1913, Flavobacterium_frigidarium_A4_bc51__testmultiplegenomes.RAST.CDS.1703, Flavobacterium_frigidarium_A4_bc51__testmultiplegenomes.RAST.CDS.2532, Flavobacterium_frigidarium_A4_bc51__testmultiplegenomes.RAST.CDS.2557, Flavobacterium_frigidarium_A4_bc51__testmultiplegenomes.RAST.CDS.1078, Flavobacterium_frigidarium_A4_bc51__testmultiplegenomes.RAST.CDS.1947